Heme O biosynthesis in Orlajensenia leifsoniae

Class: Porphyrin-containing compound metabolism. Proteins placed by automatic annotation (unreviewed entries).

Sub-pathway: heme O from protoheme
Step 1 of 1: heme o synthase (EC 2.5.1.141). Genes: ctaB (E4M00_05875, A0A4Y9R5R9)
  heme b + (2E,6E)-farnesyl diphosphate + H2O = Fe(II)-heme o + diphosphate [RHEA:28070]
